Plant reproduction > gametogenesis > female gametophyt > co-chaperone (GFA2)
Cucumis sativus, MapMan bin assignment (MapMan store resource 536)

Identifier: 28.2.3.2
Parent bin: Plant reproduction > gametogenesis > female gametophyt

Genes assigned to this bin (1):
- csav3_7g031320
